Protein homeostasis > ubiquitin-proteasome system > ubiquitin-fold protein conjugation > Cullin-based ubiquitylation complexes > CUL3-BTB E3 ubiquitin ligase complexes > BTB/POZ substrate adaptor activities > substrate adaptor (DOT3)
Magnolia biondii, MapMan bin assignment (PLAZA 5.0)

Identifier: 19.2.2.8.2.2.10
Parent bin: Protein homeostasis > ubiquitin-proteasome system > ubiquitin-fold protein conjugation > Cullin-based ubiquitylation complexes > CUL3-BTB E3 ubiquitin ligase complexes > BTB/POZ substrate adaptor activities

Genes assigned to this bin (1):
- MBI15_g36680_MAGBIO
